Predicted complex AGFG1-AGFG2
Organism: Homo sapiens
Complex Portal accession: CPX-20841

Components:
- AGFG2 (Arf-GAP domain and FG repeat-containing protein 2, UniProt O95081)
- AGFG1 (Arf-GAP domain and FG repeat-containing protein 1, UniProt P52594)

hu.MAP: huMAP3_01915.1
Evidence: machine learning method evidence used in automatic assertion (ECO:0008004)